Folate biosynthesis in Psychroserpens ponticola MSW6

Genome GCF_023556315.2 (Bacteroidota); 7 of 9 orthologous groups present.

- FolE, GTP cyclohydrolase I (COG0302; EC 3.5.4.16): MUN68_RS02790 (WP_249994804.1, 225 aa), MUN68_RS07285 (WP_249994469.1, 198 aa)
- NIF3, GTP cyclohydrolase II (COG0327; EC 3.5.4.16): MUN68_RS01770 (WP_249995027.1, 364 aa)
- FolB, Dihydroneopterin aldolase (COG1539; EC 4.1.2.25): MUN68_RS16650 (WP_249992811.1, 120 aa)
- FolK, 7,8-dihydro-6-hydroxymethylpterin-pyrophosphokinase (COG0801; EC 2.7.6.3): MUN68_RS01050 (WP_249995168.1, 376 aa)
- FolP, Dihydropteroate synthase (COG0294; EC 2.5.1.15): MUN68_RS02880 (WP_249995214.1, 257 aa)
- FolC, Folylpolyglutamate synthase/Dihydrofolate synthase (COG0285; EC 6.3.2.12;EC 6.3.2.17): MUN68_RS13180 (WP_249996023.1, 406 aa)
- FolA, Dihydrofolate reductase (COG0262; EC 1.5.1.3): MUN68_RS01135 (WP_249995153.1, 309 aa)
Not found in this genome: FolE2 (COG1469), PhoA (COG1785)
